Organism: Cucumis melo
Source: PlantRegMap (part 4 of 5)
Method: promoter scan with the factor's binding motif, no further support

Genes with the motif in their promoter, continued:
MELO3C018694, MELO3C027057, MELO3C016778, MELO3C013455, MELO3C012286, MELO3C003303, MELO3C013721, MELO3C012125, MELO3C002287, MELO3C007186, MELO3C013671, MELO3C017307, MELO3C013874, MELO3C020773, MELO3C009525, MELO3C003310, MELO3C004273, MELO3C001041, MELO3C014761, MELO3C004655, MELO3C022677, MELO3C018959, MELO3C024764, MELO3C025200, MELO3C023434,
MELO3C012270, MELO3C026202, MELO3C012995, MELO3C007430, MELO3C018276, MELO3C008080, MELO3C014361, MELO3C011613, MELO3C021638, MELO3C006081, MELO3C004998, MELO3C020681, MELO3C011432, MELO3C023043, MELO3C008098, MELO3C005170, MELO3C002401, MELO3C006671, MELO3C016409, MELO3C015037, MELO3C024899, MELO3C000452, MELO3C015673, MELO3C001070, MELO3C005987,
MELO3C014351, MELO3C012457, MELO3C012951, MELO3C013783, MELO3C005945, MELO3C006481, MELO3C023255, MELO3C022253, MELO3C023525, MELO3C026745, MELO3C012364, MELO3C026421, MELO3C000699, MELO3C006203, MELO3C010571, MELO3C009140, MELO3C007908, MELO3C021877, MELO3C019615, MELO3C003711, MELO3C011799, MELO3C014842, MELO3C025621, MELO3C014063, MELO3C017164,
MELO3C010329, MELO3C005988, MELO3C015266, MELO3C026357, MELO3C004482, MELO3C015277, MELO3C016125, MELO3C024036, MELO3C006684, MELO3C023233, MELO3C015127, MELO3C003717, MELO3C027111, MELO3C024097, MELO3C008490, MELO3C006368, MELO3C016777, MELO3C022020, MELO3C003640, MELO3C022137, MELO3C006603, MELO3C009917, MELO3C016251, MELO3C027227, MELO3C013683,
MELO3C024866, MELO3C000829, MELO3C014180, MELO3C023165, MELO3C015121, MELO3C008491, MELO3C013424, MELO3C014301, MELO3C018120, MELO3C018762, MELO3C010678, MELO3C010806, MELO3C006053, MELO3C019401, MELO3C024103, MELO3C015632, MELO3C005902, MELO3C016168, MELO3C024503, MELO3C003126, MELO3C024386, MELO3C004983, MELO3C013000, MELO3C005959, MELO3C008455,
MELO3C009809, MELO3C023674, MELO3C011720, MELO3C022846, MELO3C010568, MELO3C011993, MELO3C005044, MELO3C009191, MELO3C018268, MELO3C024724, MELO3C021614, MELO3C013543, MELO3C015312, MELO3C026067, MELO3C018097, MELO3C024643, MELO3C002307, MELO3C023830, MELO3C012271, MELO3C012200, MELO3C015567, MELO3C004800, MELO3C017464, MELO3C004231, MELO3C015341,
MELO3C016487, MELO3C024348, MELO3C001606, MELO3C007425, MELO3C014543, MELO3C009277, MELO3C021247, MELO3C023344, MELO3C011214, MELO3C020486, MELO3C006215, MELO3C001173, MELO3C011807, MELO3C022654, MELO3C019320, MELO3C024131, MELO3C006269, MELO3C021288, MELO3C003229, MELO3C002054, MELO3C016370, MELO3C009199, MELO3C021896, MELO3C012714, MELO3C016407,
MELO3C020488, MELO3C014585, MELO3C011714, MELO3C014682, MELO3C024545, MELO3C004253, MELO3C012292, MELO3C002023, MELO3C009168, MELO3C000378, MELO3C013619, MELO3C026186, MELO3C006048, MELO3C026245, MELO3C014042, MELO3C005973, MELO3C013960, MELO3C009046, MELO3C008148, MELO3C026413, MELO3C021759, MELO3C009950, MELO3C015799, MELO3C024179, MELO3C007601,
MELO3C015332, MELO3C020797, MELO3C007803, MELO3C026177, MELO3C005686, MELO3C007415, MELO3C018931, MELO3C012940, MELO3C023804, MELO3C009886, MELO3C021818, MELO3C026665, MELO3C015184, MELO3C005977, MELO3C025343, MELO3C001271, MELO3C006024, MELO3C027185, MELO3C021501, MELO3C007182, MELO3C001662, MELO3C007037, MELO3C004208, MELO3C012817, MELO3C011018,
MELO3C000478, MELO3C004551, MELO3C024626, MELO3C018531, MELO3C008814, MELO3C015901, MELO3C019708, MELO3C026564, MELO3C027178, MELO3C007264, MELO3C019373, MELO3C022213, MELO3C022973, MELO3C004450, MELO3C001640, MELO3C007955, MELO3C000919, MELO3C026184, MELO3C025516, MELO3C008274, MELO3C024968, MELO3C015247, MELO3C012419, MELO3C000036, MELO3C008021,
MELO3C012648, MELO3C022914, MELO3C019744, MELO3C022902, MELO3C007831, MELO3C008124, MELO3C000414, MELO3C009301, MELO3C013098, MELO3C010278, MELO3C002103, MELO3C015028, MELO3C026860, MELO3C000274, MELO3C007905, MELO3C024401, MELO3C011052, MELO3C026058, MELO3C005388, MELO3C020738, MELO3C015053, MELO3C019815, MELO3C019537, MELO3C019953, MELO3C019223,
MELO3C014084, MELO3C017603, MELO3C020429, MELO3C025346, MELO3C015151, MELO3C026272, MELO3C005999, MELO3C005572, MELO3C017284, MELO3C020715, MELO3C022088, MELO3C021981, MELO3C003221, MELO3C002304, MELO3C025291, MELO3C008875, MELO3C010390, MELO3C022724, MELO3C018842, MELO3C025761, MELO3C015479, MELO3C005876, MELO3C010791, MELO3C026192, MELO3C004967,
MELO3C025120, MELO3C002939, MELO3C000863, MELO3C011145, MELO3C009783, MELO3C011794, MELO3C000747, MELO3C014710, MELO3C005615, MELO3C001054, MELO3C026264, MELO3C021313, MELO3C013146, MELO3C018705, MELO3C000296, MELO3C009929, MELO3C001078, MELO3C021149, MELO3C026436, MELO3C026543, MELO3C002643, MELO3C026611, MELO3C014622, MELO3C012902, MELO3C025590,
MELO3C020450, MELO3C012204, MELO3C008433, MELO3C008187, MELO3C000306, MELO3C012953, MELO3C007678, MELO3C015789, MELO3C010580, MELO3C003890, MELO3C003696, MELO3C005031, MELO3C026157, MELO3C012621, MELO3C001014, MELO3C003977, MELO3C015831, MELO3C003908, MELO3C024960, MELO3C011806, MELO3C026546, MELO3C000913, MELO3C006503, MELO3C006973, MELO3C023986,
MELO3C020561, MELO3C026752, MELO3C024292, MELO3C001960, MELO3C006680, MELO3C012658, MELO3C022827, MELO3C005266, MELO3C011596, MELO3C016138, MELO3C004383, MELO3C013195, MELO3C026108, MELO3C024093, MELO3C023640, MELO3C025928, MELO3C010319, MELO3C018139, MELO3C023027, MELO3C021927, MELO3C010932, MELO3C004966, MELO3C011587, MELO3C026449, MELO3C002774,
MELO3C022183, MELO3C017501, MELO3C017631, MELO3C007068, MELO3C010068, MELO3C001074, MELO3C011008, MELO3C006510, MELO3C017761, MELO3C003098, MELO3C003735, MELO3C018223, MELO3C008196, MELO3C005951, MELO3C017549, MELO3C027279, MELO3C003413, MELO3C014471, MELO3C002525, MELO3C010456, MELO3C002000, MELO3C009944, MELO3C002766, MELO3C001223, MELO3C023560,
MELO3C021556, MELO3C003100, MELO3C002804, MELO3C020907, MELO3C021118, MELO3C023012, MELO3C011174, MELO3C014248, MELO3C015115, MELO3C020688, MELO3C017353, MELO3C016879, MELO3C015930, MELO3C020536, MELO3C026358, MELO3C010463, MELO3C019986, MELO3C019536, MELO3C016691, MELO3C020363, MELO3C021550, MELO3C025611, MELO3C020678, MELO3C018468, MELO3C014347,
MELO3C011672, MELO3C022336, MELO3C021170, MELO3C006761, MELO3C016340, MELO3C005128, MELO3C025986, MELO3C005652, MELO3C002611, MELO3C026335, MELO3C010203, MELO3C012550, MELO3C009518, MELO3C015169, MELO3C027354, MELO3C023641, MELO3C011339, MELO3C009438, MELO3C016903, MELO3C004144, MELO3C013109, MELO3C006801, MELO3C004300, MELO3C004492, MELO3C025068,
MELO3C016905, MELO3C020025, MELO3C016628, MELO3C022248, MELO3C015422, MELO3C022037, MELO3C023101, MELO3C006960, MELO3C021160, MELO3C021195, MELO3C020533, MELO3C023066, MELO3C020803, MELO3C015566, MELO3C017110, MELO3C027046, MELO3C012146, MELO3C017930, MELO3C003530, MELO3C013222, MELO3C026881, MELO3C026090, MELO3C014233, MELO3C001284, MELO3C002238,
MELO3C017019, MELO3C011989, MELO3C019896, MELO3C025370, MELO3C024646, MELO3C009379, MELO3C011639, MELO3C002612, MELO3C004563, MELO3C016856, MELO3C022694, MELO3C025633, MELO3C021629, MELO3C022118, MELO3C013349, MELO3C025641, MELO3C023299, MELO3C015228, MELO3C007336, MELO3C015686, MELO3C023788, MELO3C021024, MELO3C009309, MELO3C015833, MELO3C008742,
MELO3C021446, MELO3C025636, MELO3C025486, MELO3C014674, MELO3C018017, MELO3C005228, MELO3C020888, MELO3C013289, MELO3C022388, MELO3C023802, MELO3C023701, MELO3C016521, MELO3C010359, MELO3C013505, MELO3C024513, MELO3C009669, MELO3C007630, MELO3C019853, MELO3C016925, MELO3C005186, MELO3C018964, MELO3C018442, MELO3C014579, MELO3C025097, MELO3C017361,
MELO3C018968, MELO3C023672, MELO3C015698, MELO3C025378, MELO3C016876, MELO3C016045, MELO3C005365, MELO3C002454, MELO3C013710, MELO3C000943, MELO3C025251, MELO3C004305, MELO3C010955, MELO3C013917, MELO3C005883, MELO3C025183, MELO3C018667, MELO3C023546, MELO3C020606, MELO3C003222, MELO3C019113, MELO3C014099, MELO3C014686, MELO3C008534, MELO3C004467,
MELO3C009566, MELO3C022072, MELO3C005801, MELO3C001698, MELO3C015162, MELO3C002140, MELO3C003762, MELO3C021948, MELO3C021765, MELO3C004366, MELO3C003568, MELO3C019581, MELO3C011570, MELO3C007809, MELO3C024547, MELO3C023253, MELO3C016132, MELO3C015878, MELO3C016441, MELO3C012560, MELO3C019282, MELO3C006006, MELO3C023483, MELO3C015548, MELO3C015776,
MELO3C009597, MELO3C026623, MELO3C016767, MELO3C007203, MELO3C024389, MELO3C023388, MELO3C021521, MELO3C024664, MELO3C016846, MELO3C022319, MELO3C012518, MELO3C016130, MELO3C017740, MELO3C010465, MELO3C014783, MELO3C026252, MELO3C021695, MELO3C009980, MELO3C013971, MELO3C022974, MELO3C007628, MELO3C026607, MELO3C019910, MELO3C003573, MELO3C006218,
MELO3C018185, MELO3C013417, MELO3C021096, MELO3C014920, MELO3C023536, MELO3C014582, MELO3C008091, MELO3C026134, MELO3C026029, MELO3C003085, MELO3C000276, MELO3C001067, MELO3C025504, MELO3C019521, MELO3C013622, MELO3C004520, MELO3C024896, MELO3C015309, MELO3C022083, MELO3C013331, MELO3C006376, MELO3C010510, MELO3C018706, MELO3C025151, MELO3C003108,
MELO3C012970, MELO3C024242, MELO3C026057, MELO3C013626, MELO3C023542, MELO3C010410, MELO3C018253, MELO3C005675, MELO3C011254, MELO3C008150, MELO3C006916, MELO3C017023, MELO3C003767, MELO3C013305, MELO3C013291, MELO3C023484, MELO3C003243, MELO3C017147, MELO3C021430, MELO3C023318, MELO3C020791, MELO3C001194, MELO3C025233, MELO3C010915, MELO3C023034,
MELO3C001994, MELO3C014832, MELO3C015933, MELO3C006880, MELO3C016583, MELO3C003335, MELO3C000007, MELO3C015058, MELO3C017448, MELO3C020861, MELO3C010145, MELO3C016505, MELO3C009781, MELO3C002751, MELO3C012416, MELO3C002148, MELO3C008216, MELO3C005038, MELO3C012645, MELO3C016203, MELO3C007765, MELO3C002144, MELO3C003707, MELO3C024951, MELO3C005761,
MELO3C025628, MELO3C005549, MELO3C002873, MELO3C021227, MELO3C017803, MELO3C015843, MELO3C003492, MELO3C016422, MELO3C009285, MELO3C019133, MELO3C022013, MELO3C012822, MELO3C015408, MELO3C004494, MELO3C022238, MELO3C004026, MELO3C000206, MELO3C002771, MELO3C021032, MELO3C016529, MELO3C014667, MELO3C000615, MELO3C026629, MELO3C019659, MELO3C024134,
MELO3C005600, MELO3C011692, MELO3C013807, MELO3C006651, MELO3C014489, MELO3C013663, MELO3C016987, MELO3C011204, MELO3C015630, MELO3C008470, MELO3C015593, MELO3C000907, MELO3C022192, MELO3C006434, MELO3C005835, MELO3C000553, MELO3C025506, MELO3C009053, MELO3C021424, MELO3C019368, MELO3C019053, MELO3C005342, MELO3C007920, MELO3C014283, MELO3C016242,
MELO3C023273, MELO3C002635, MELO3C026659, MELO3C008838, MELO3C025557, MELO3C013238, MELO3C012619, MELO3C025635, MELO3C015123, MELO3C019881, MELO3C005578, MELO3C025289, MELO3C001045, MELO3C025212, MELO3C023941, MELO3C007030, MELO3C010902, MELO3C006531, MELO3C002212, MELO3C005774, MELO3C013286, MELO3C007854, MELO3C014173, MELO3C014903, MELO3C026372,
MELO3C008367, MELO3C007214, MELO3C016760, MELO3C003190, MELO3C013816, MELO3C026875, MELO3C014367, MELO3C021737, MELO3C022533, MELO3C012607, MELO3C013609, MELO3C002225, MELO3C018147, MELO3C008918, MELO3C020324, MELO3C018864, MELO3C004104, MELO3C020801, MELO3C024165, MELO3C017414, MELO3C009639, MELO3C005585, MELO3C007494, MELO3C021703, MELO3C012610,
MELO3C007137, MELO3C017770, MELO3C020648, MELO3C011631, MELO3C026755, MELO3C021795, MELO3C023096, MELO3C014293, MELO3C013078, MELO3C011531, MELO3C026749, MELO3C026101, MELO3C021403, MELO3C007590, MELO3C021176, MELO3C004570, MELO3C024434, MELO3C004000, MELO3C011773, MELO3C021548, MELO3C011296, MELO3C002411, MELO3C009480, MELO3C024472, MELO3C008209,
MELO3C018325, MELO3C014823, MELO3C022333, MELO3C026043, MELO3C019188, MELO3C007870, MELO3C002160, MELO3C014934, MELO3C024017, MELO3C022460, MELO3C020054, MELO3C004361, MELO3C023679, MELO3C017054, MELO3C020251, MELO3C009788, MELO3C012749, MELO3C010996, MELO3C018082, MELO3C014614, MELO3C022681, MELO3C023628, MELO3C023719, MELO3C012837, MELO3C017314,
MELO3C025342, MELO3C020052, MELO3C022991, MELO3C012409, MELO3C016037, MELO3C008763, MELO3C020800, MELO3C002117, MELO3C004594, MELO3C014603, MELO3C026889, MELO3C011049, MELO3C002546, MELO3C011571, MELO3C024452, MELO3C016346, MELO3C020843, MELO3C016076, MELO3C025900, MELO3C014988, MELO3C021688, MELO3C005657, MELO3C020836, MELO3C015518, MELO3C025317,
MELO3C021789, MELO3C003706, MELO3C018552, MELO3C019973, MELO3C026332, MELO3C016172, MELO3C005620, MELO3C015407, MELO3C020280, MELO3C022454, MELO3C019394, MELO3C021682, MELO3C005196, MELO3C004387, MELO3C021033, MELO3C017057, MELO3C016343, MELO3C011958, MELO3C006688, MELO3C003745, MELO3C008768, MELO3C010654, MELO3C017031, MELO3C006867, MELO3C018215,
MELO3C025012, MELO3C010944, MELO3C018697, MELO3C000727, MELO3C014110, MELO3C016845, MELO3C022357, MELO3C004657, MELO3C016872, MELO3C016510, MELO3C012915, MELO3C014944, MELO3C017545, MELO3C026078, MELO3C023633, MELO3C015920, MELO3C015001, MELO3C001478, MELO3C026637, MELO3C020043, MELO3C004651, MELO3C012532, MELO3C020981, MELO3C002242, MELO3C011622,
MELO3C022060, MELO3C003909, MELO3C023538, MELO3C011361, MELO3C013884, MELO3C001465, MELO3C025699, MELO3C010221, MELO3C000551, MELO3C023644, MELO3C011795, MELO3C023506, MELO3C007717, MELO3C012614, MELO3C001948, MELO3C023675, MELO3C018030, MELO3C015927, MELO3C002552, MELO3C017589, MELO3C009410, MELO3C003538, MELO3C006308, MELO3C011351, MELO3C015186,
MELO3C020264, MELO3C012513, MELO3C000834, MELO3C012083, MELO3C001442, MELO3C002350, MELO3C004365, MELO3C009798, MELO3C015661, MELO3C022779, MELO3C021557, MELO3C024448, MELO3C024248, MELO3C004852, MELO3C012776, MELO3C002705, MELO3C026406, MELO3C003704, MELO3C024060, MELO3C027134, MELO3C004535, MELO3C012775, MELO3C008081, MELO3C024566, MELO3C004203,
MELO3C023010, MELO3C008654, MELO3C021670, MELO3C017311, MELO3C021793, MELO3C008357, MELO3C027290, MELO3C025198, MELO3C011910, MELO3C002068, MELO3C021084, MELO3C020171, MELO3C026512, MELO3C016880, MELO3C016657, MELO3C018934, MELO3C012461, MELO3C017455, MELO3C010910, MELO3C006622, MELO3C006874, MELO3C004109, MELO3C022947, MELO3C018460, MELO3C009741,
MELO3C003991, MELO3C016834, MELO3C002623, MELO3C003613, MELO3C014215, MELO3C013351, MELO3C004557, MELO3C005681, MELO3C010430, MELO3C021225, MELO3C012606, MELO3C011502, MELO3C005073, MELO3C002576, MELO3C027082, MELO3C027014, MELO3C013812, MELO3C026956, MELO3C020941, MELO3C015472, MELO3C023001, MELO3C022145, MELO3C026502, MELO3C017406, MELO3C017918,
MELO3C003700, MELO3C005720, MELO3C016344, MELO3C005980, MELO3C026273, MELO3C009203, MELO3C021200, MELO3C002115, MELO3C015997, MELO3C009930, MELO3C009189, MELO3C006917, MELO3C011140, MELO3C026656, MELO3C027095, MELO3C012106, MELO3C006455, MELO3C002758, MELO3C014850, MELO3C023038, MELO3C017020, MELO3C005845, MELO3C003922, MELO3C005856, MELO3C008801,
MELO3C016306, MELO3C018005, MELO3C008451, MELO3C005942, MELO3C027195, MELO3C015229, MELO3C004550, MELO3C018585, MELO3C023507, MELO3C009336, MELO3C018732, MELO3C012045, MELO3C017085, MELO3C012630, MELO3C025631, MELO3C022061, MELO3C004483, MELO3C005791, MELO3C019407, MELO3C000546, MELO3C014284, MELO3C007828, MELO3C000545, MELO3C009599, MELO3C020610,
MELO3C000832, MELO3C003930, MELO3C005260, MELO3C009817, MELO3C022222, MELO3C025919, MELO3C023735, MELO3C008901, MELO3C018501, MELO3C004441, MELO3C013571, MELO3C010812, MELO3C014989, MELO3C004601, MELO3C014152, MELO3C009317, MELO3C003897, MELO3C006800, MELO3C006511, MELO3C003054, MELO3C009074, MELO3C005401, MELO3C005926, MELO3C014103, MELO3C020595,
MELO3C016365, MELO3C008917, MELO3C012101, MELO3C000474, MELO3C022022, MELO3C019525, MELO3C000864, MELO3C023961, MELO3C011241, MELO3C016281, MELO3C022811, MELO3C021395, MELO3C001546, MELO3C025283, MELO3C003425, MELO3C007045, MELO3C025080, MELO3C009766, MELO3C002239, MELO3C009909, MELO3C021782, MELO3C007708, MELO3C007248, MELO3C008096, MELO3C014295,
MELO3C000258, MELO3C022609, MELO3C001297, MELO3C008611, MELO3C016122, MELO3C014068, MELO3C007504, MELO3C020616, MELO3C016867, MELO3C016738, MELO3C018130, MELO3C017229, MELO3C019192, MELO3C006884, MELO3C011507, MELO3C011332, MELO3C015943, MELO3C026411, MELO3C021216, MELO3C024265, MELO3C020451, MELO3C010246, MELO3C011628, MELO3C004625, MELO3C002492,
MELO3C012752, MELO3C009152, MELO3C013484, MELO3C021281, MELO3C025190, MELO3C015707, MELO3C004560, MELO3C011031, MELO3C020055, MELO3C023967, MELO3C027289, MELO3C022423, MELO3C012894, MELO3C021283, MELO3C003856, MELO3C016100, MELO3C011142, MELO3C009782, MELO3C007702, MELO3C004389, MELO3C023557, MELO3C009952, MELO3C011260, MELO3C002254, MELO3C017755,
MELO3C010585, MELO3C006400, MELO3C005834, MELO3C007134, MELO3C021153, MELO3C016804, MELO3C025088, MELO3C023345, MELO3C005793, MELO3C019500, MELO3C014749, MELO3C012883, MELO3C020091, MELO3C000836, MELO3C006399, MELO3C021167, MELO3C016734, MELO3C021776, MELO3C007043, MELO3C014134, MELO3C025260, MELO3C023496, MELO3C003783, MELO3C017174, MELO3C017016,
MELO3C019899, MELO3C005297, MELO3C009924, MELO3C016196, MELO3C013060, MELO3C021600, MELO3C002373, MELO3C009069, MELO3C024353, MELO3C020050, MELO3C019735, MELO3C020401, MELO3C018446, MELO3C018987, MELO3C021923, MELO3C017250, MELO3C013135, MELO3C010754, MELO3C004637, MELO3C026824, MELO3C012280, MELO3C001028, MELO3C025795, MELO3C012628, MELO3C008095,
MELO3C010611, MELO3C009507, MELO3C014029, MELO3C018969, MELO3C002649, MELO3C023678, MELO3C020537, MELO3C002183, MELO3C026168, MELO3C011865, MELO3C021237, MELO3C021355, MELO3C009481, MELO3C011173, MELO3C008731, MELO3C024690, MELO3C022886, MELO3C019270, MELO3C024415, MELO3C018018, MELO3C020294, MELO3C002163, MELO3C023321, MELO3C026522, MELO3C006967,
MELO3C016934, MELO3C021797, MELO3C009971, MELO3C006382, MELO3C013183, MELO3C001996, MELO3C005995, MELO3C019026, MELO3C002007, MELO3C016728, MELO3C025884, MELO3C024840, MELO3C005561, MELO3C022157, MELO3C015895, MELO3C026418, MELO3C019652, MELO3C016212, MELO3C019377, MELO3C018396, MELO3C014228, MELO3C006984, MELO3C021298, MELO3C021059, MELO3C026050,
MELO3C016129, MELO3C010420, MELO3C001361, MELO3C015913, MELO3C025655, MELO3C003656, MELO3C017893, MELO3C004197, MELO3C010431, MELO3C016181, MELO3C010689, MELO3C001240, MELO3C018515, MELO3C003726, MELO3C017487, MELO3C025061, MELO3C015214, MELO3C005298, MELO3C015400, MELO3C024820, MELO3C002675, MELO3C014149, MELO3C008666, MELO3C018369, MELO3C004443,
MELO3C020016, MELO3C008112, MELO3C024835, MELO3C025864, MELO3C021643, MELO3C007104, MELO3C026897, MELO3C015376, MELO3C004585, MELO3C021646, MELO3C003489, MELO3C008477, MELO3C005222, MELO3C022734, MELO3C023934, MELO3C021955, MELO3C017762, MELO3C025491, MELO3C010495, MELO3C021683, MELO3C021777, MELO3C002606, MELO3C019540, MELO3C021458, MELO3C013206,
MELO3C018090, MELO3C004511, MELO3C008469, MELO3C009367, MELO3C003876, MELO3C007205, MELO3C020777, MELO3C012456, MELO3C021853, MELO3C010467, MELO3C017352, MELO3C012847, MELO3C015918, MELO3C002086, MELO3C001954, MELO3C003747, MELO3C013943, MELO3C015375, MELO3C012153, MELO3C013916, MELO3C012331, MELO3C005905, MELO3C016724, MELO3C014264, MELO3C015183,
MELO3C017112, MELO3C018182, MELO3C017258, MELO3C017072, MELO3C002345, MELO3C024769, MELO3C002147, MELO3C003476, MELO3C000033, MELO3C008498, MELO3C002793, MELO3C013314, MELO3C026179, MELO3C007922, MELO3C017599, MELO3C009251, MELO3C003906, MELO3C017004, MELO3C016312, MELO3C010530, MELO3C022195, MELO3C018025, MELO3C020079, MELO3C026791, MELO3C003864,
MELO3C022069, MELO3C003262, MELO3C018031, MELO3C004592, MELO3C025195, MELO3C016703, MELO3C012640, MELO3C027337, MELO3C027257, MELO3C014085, MELO3C007470, MELO3C010894, MELO3C023301, MELO3C020253, MELO3C004479, MELO3C001298, MELO3C011835, MELO3C004268, MELO3C014720, MELO3C018907, MELO3C015536, MELO3C017282, MELO3C005096, MELO3C021304, MELO3C025376,
MELO3C016855, MELO3C015411, MELO3C002549, MELO3C022655, MELO3C014834, MELO3C015171, MELO3C012426, MELO3C006891, MELO3C020400, MELO3C009708, MELO3C006746, MELO3C020458, MELO3C016525, MELO3C002272, MELO3C009249, MELO3C008501, MELO3C025685, MELO3C013677, MELO3C009496, MELO3C010054, MELO3C011546, MELO3C008055, MELO3C025225, MELO3C020267, MELO3C021111,
MELO3C005109, MELO3C025051, MELO3C004945, MELO3C015476, MELO3C014472, MELO3C021906, MELO3C026614, MELO3C020110, MELO3C009876, MELO3C011483, MELO3C026206, MELO3C011623, MELO3C017751, MELO3C021904, MELO3C007254, MELO3C017861, MELO3C020998, MELO3C012253, MELO3C020541, MELO3C008435, MELO3C006528, MELO3C003218, MELO3C023936, MELO3C002753, MELO3C004685,
MELO3C007106, MELO3C000253, MELO3C022345, MELO3C007177, MELO3C018435, MELO3C017130, MELO3C023293, MELO3C004269, MELO3C011222, MELO3C019673, MELO3C024884, MELO3C016315, MELO3C016577, MELO3C018247, MELO3C016369, MELO3C024974, MELO3C006924, MELO3C012381, MELO3C007267, MELO3C015526, MELO3C017122, MELO3C026930, MELO3C025989, MELO3C020812, MELO3C006037,
MELO3C013044, MELO3C020095, MELO3C018612, MELO3C013804, MELO3C006451, MELO3C002999, MELO3C006049, MELO3C022937, MELO3C014147, MELO3C016149, MELO3C026415, MELO3C017569, MELO3C023965, MELO3C010368, MELO3C009955, MELO3C026906, MELO3C013831, MELO3C020403, MELO3C027073, MELO3C022982, MELO3C018863, MELO3C023550, MELO3C024225, MELO3C016910, MELO3C006580,
MELO3C026892, MELO3C012470, MELO3C019533, MELO3C006754, MELO3C006012, MELO3C019573, MELO3C007783, MELO3C006479, MELO3C008147, MELO3C021210, MELO3C013774, MELO3C002713, MELO3C008027, MELO3C021037, MELO3C023876, MELO3C017299, MELO3C012642, MELO3C024274, MELO3C024144, MELO3C004422, MELO3C021014, MELO3C003039, MELO3C012041, MELO3C011757, MELO3C012631,
MELO3C013235, MELO3C019337, MELO3C016374, MELO3C011321, MELO3C009106, MELO3C018392, MELO3C017039, MELO3C009933, MELO3C026574, MELO3C024837, MELO3C010953, MELO3C012926, MELO3C021258, MELO3C016020, MELO3C005617, MELO3C017880, MELO3C017126, MELO3C019934, MELO3C024135, MELO3C013495, MELO3C004019, MELO3C013932, MELO3C023049, MELO3C010813, MELO3C023488,
MELO3C008247, MELO3C012127, MELO3C004393, MELO3C023663, MELO3C000989, MELO3C010842, MELO3C005671, MELO3C002214, MELO3C009032, MELO3C003684, MELO3C020142, MELO3C027085, MELO3C024213, MELO3C015055, MELO3C007197, MELO3C003625, MELO3C017215, MELO3C003441, MELO3C022529, MELO3C014484, MELO3C005925, MELO3C009746, MELO3C022310, MELO3C008633, MELO3C019523,
MELO3C006145, MELO3C005499, MELO3C017320, MELO3C021312, MELO3C002462, MELO3C021211, MELO3C023596, MELO3C013252, MELO3C020944, MELO3C022588, MELO3C000052, MELO3C011609, MELO3C013627, MELO3C002662, MELO3C009748, MELO3C022726, MELO3C006717, MELO3C016063, MELO3C012977, MELO3C024326, MELO3C018297, MELO3C003743, MELO3C010055, MELO3C010435, MELO3C005868,
MELO3C016191, MELO3C025366, MELO3C002572, MELO3C003681, MELO3C018049, MELO3C023695, MELO3C015456, MELO3C026309, MELO3C009601, MELO3C007122, MELO3C026070, MELO3C023454, MELO3C015251, MELO3C010793, MELO3C015465, MELO3C005897, MELO3C016290, MELO3C013587, MELO3C005258, MELO3C005359, MELO3C022244, MELO3C026839, MELO3C007259, MELO3C012140, MELO3C024143,
MELO3C024272, MELO3C025846, MELO3C024518, MELO3C022094, MELO3C004788, MELO3C012473, MELO3C006198, MELO3C011209, MELO3C016923, MELO3C016976, MELO3C007656, MELO3C016966, MELO3C026487, MELO3C020584, MELO3C025805, MELO3C023257, MELO3C018920, MELO3C003150, MELO3C004153, MELO3C007986, MELO3C015409, MELO3C013623, MELO3C007587, MELO3C007841, MELO3C018303,
MELO3C008085, MELO3C016285, MELO3C020645, MELO3C024041, MELO3C009433, MELO3C012727, MELO3C022101, MELO3C007242, MELO3C006878, MELO3C025449, MELO3C018405, MELO3C018538, MELO3C003341, MELO3C010210, MELO3C021735, MELO3C004927, MELO3C001483, MELO3C002379, MELO3C009898, MELO3C003376, MELO3C003983, MELO3C024972, MELO3C025780, MELO3C020601, MELO3C019332,
MELO3C004470, MELO3C023184, MELO3C022136, MELO3C015287, MELO3C003144, MELO3C015691, MELO3C009345, MELO3C015528, MELO3C016549, MELO3C025684, MELO3C026641, MELO3C022882, MELO3C014219, MELO3C015433, MELO3C005288, MELO3C009209, MELO3C023809, MELO3C022537, MELO3C025437, MELO3C012572, MELO3C011290, MELO3C017990, MELO3C002384, MELO3C021159, MELO3C014882,
MELO3C017423, MELO3C010137, MELO3C013026, MELO3C022445, MELO3C002626, MELO3C020829, MELO3C013748, MELO3C022337, MELO3C007031, MELO3C024080, MELO3C026462, MELO3C019202, MELO3C007028, MELO3C002761, MELO3C012315, MELO3C015961, MELO3C015816, MELO3C011578, MELO3C000949, MELO3C010985, MELO3C022121, MELO3C026964, MELO3C011122, MELO3C008047, MELO3C003781,
MELO3C002198, MELO3C021746, MELO3C006380, MELO3C023137, MELO3C024839, MELO3C010234, MELO3C003931, MELO3C010857, MELO3C015914, MELO3C022595, MELO3C008947, MELO3C011253, MELO3C007207, MELO3C002931, MELO3C022649, MELO3C026472, MELO3C027042, MELO3C010725, MELO3C009128, MELO3C014297, MELO3C021219, MELO3C005263, MELO3C014876, MELO3C013694, MELO3C022636,
MELO3C017572, MELO3C019499, MELO3C013312, MELO3C012192, MELO3C026703, MELO3C009142, MELO3C017928, MELO3C008929, MELO3C023781, MELO3C002795, MELO3C020475, MELO3C003465, MELO3C024110, MELO3C004941, MELO3C018330, MELO3C008555, MELO3C021581, MELO3C018166, MELO3C025408, MELO3C013370, MELO3C009192, MELO3C023556, MELO3C016802, MELO3C021528, MELO3C013439,
MELO3C012349, MELO3C010967, MELO3C010668, MELO3C024403, MELO3C016360, MELO3C005604, MELO3C011446, MELO3C022568, MELO3C014971, MELO3C012964, MELO3C013925, MELO3C009240, MELO3C014946, MELO3C007834, MELO3C021404, MELO3C011152, MELO3C020061, MELO3C018760, MELO3C022878, MELO3C013708, MELO3C020899, MELO3C024500, MELO3C022517, MELO3C015087, MELO3C009994,
MELO3C024111, MELO3C025948, MELO3C006291, MELO3C010972, MELO3C004758, MELO3C000507, MELO3C008552, MELO3C014009, MELO3C012114, MELO3C022586, MELO3C017245, MELO3C007260, MELO3C013578, MELO3C002781, MELO3C001602, MELO3C003608, MELO3C013186, MELO3C002805, MELO3C010476, MELO3C020950, MELO3C018233, MELO3C013526, MELO3C014438, MELO3C015430, MELO3C016135

Regulon: MELO3C005239 targets
